# Protein biosynthesis > ribosome biogenesis > large ribosomal subunit (LSU) > LSU proteome > component RPL22

Organism: Lonicera japonica
Source: MapMan bin assignment (PLAZA 5.0)

Genes assigned to this bin (4):
Lj5A383T15 Lj5A386T13 Lj9C148T2 Lj9C162T6

Identifier: 17.1.2.1.22
Parent bin: Protein biosynthesis > ribosome biogenesis > large ribosomal subunit (LSU) > LSU proteome
